Phosphatidylinositol phosphate biosynthesis in Corynebacterium heidelbergense

Class: Phospholipid metabolism. Proteins placed by automatic annotation (unreviewed entries).

Member. Genes: DLJ54_02085 (A0A364V7V9)
  a CDP-1,2-diacyl-sn-glycerol + 1D-myo-inositol 3-phosphate = a 1,2-diacyl-sn-glycero-3-phospho-(1D-myo-inositol-3-phosphate) + CMP + H(+) [RHEA:60504]
  1,2-di-(9Z-octadecenoyl)-sn-glycero-3-cytidine-5'-diphosphate + 1D-myo-inositol 3-phosphate = 1,2-di-(9Z-octadecenoyl)-sn-glycero-3-phospho-(1D-myo-inositol-3-phosphate) + CMP + H(+) [RHEA:61216]
